# Vesicle trafficking > endocytic trafficking > ESCRT-mediated sorting

Organism: Amborella trichopoda
Source: MapMan bin assignment (PLAZA 5.0)

Vesicle trafficking > endocytic trafficking > ESCRT-mediated sorting > ESCRT-I complex (7):
- ATR0661G393
- ATR0661G565
- ATR0724G051
- ATR0724G092
- ATR0829G117
- ATR1149G025
- ATR1158G038

Vesicle trafficking > endocytic trafficking > ESCRT-mediated sorting > ESCRT-II complex (4):
ATR0749G094, ATR0068G114, ATR0796G253, ATR0068G025

Vesicle trafficking > endocytic trafficking > ESCRT-mediated sorting > ESCRT-III complex (14):
ATR0037G030, ATR0057G133, ATR0559G333, ATR0584G186, ATR0661G030, ATR0705G112, ATR0706G129, ATR0723G021, ATR0772G188, ATR0789G029, ATR0827G188, ATR1098G075, ATR1127G038, ATR1155G038

Vesicle trafficking > endocytic trafficking > ESCRT-mediated sorting > VPS4-VTA1 ESCRT-disassembly complex (2):
- ATR0222G015
- ATR1101G026

Vesicle trafficking > endocytic trafficking > ESCRT-mediated sorting > ESCRT-regulatory factor (ISTL) (7):
ATR0661G158, ATR0980G005, ATR0693G077, ATR0564G174, ATR0665G642, ATR1125G079, ATR0789G136

Identifier: 22.4.1
Parent bin: Vesicle trafficking > endocytic trafficking
Child terms with annotated genes: Vesicle trafficking > endocytic trafficking > ESCRT-mediated sorting > ESCRT-I complex (7); Vesicle trafficking > endocytic trafficking > ESCRT-mediated sorting > ESCRT-II complex (4); Vesicle trafficking > endocytic trafficking > ESCRT-mediated sorting > ESCRT-III complex (14); Vesicle trafficking > endocytic trafficking > ESCRT-mediated sorting > VPS4-VTA1 ESCRT-disassembly complex (2); Vesicle trafficking > endocytic trafficking > ESCRT-mediated sorting > ESCRT-regulatory factor (ISTL) (7)
